Organism: Xanthomonas albilineans GPE PC73. Proteins placed by automatic annotation (unreviewed entries).

Member: cytochrome-c oxidase (EC 7.1.1.9). Genes: XALc_0401 (D2UBE7)
  4 Fe(II)-[cytochrome c] + O2 + 8 H(+)(in) = 4 Fe(III)-[cytochrome c] + 2 H2O + 4 H(+)(out) [RHEA:11436]

Pathway: oxidative phosphorylation (energy metabolism) in Xanthomonas albilineans GPE PC73.
